# RNA processing > organelle machinery > RNA modification > tRNA modification > GTPase (TrmE)

Organism: Trifolium pratense
Source: MapMan bin assignment (PLAZA 5.0)

Genes assigned to this bin (1):
- TPR.G34614

Identifier: 16.11.3.1.2
Parent bin: RNA processing > organelle machinery > RNA modification > tRNA modification
